# growth hormone signaling pathway

Organism: Rattus rattus
Source: Rat Genome Database Pathway Ontology annotations
Evidence codes: ISO sequence orthology

The growth hormone signaling pathway is an important regulator of postnatal development. However, despite many years of research, the molecular mechanisms underlying its many actions are incompletely understood. It is believed that its actions involve direct and indirect routes. An example of the latter is the role the pathway plays in stimulating the production of insulin-like growth factor.

Genes annotated directly (2):
- Ghr (growth hormone receptor): ISO PMID:11064147
- Jak2 (Janus kinase 2): ISO PMID:11064147

Identifier: PW:0000562
Parent terms: is a peptide and protein hormone signaling pathway
